Organism: Physcomitrium patens
Source: MapMan bin assignment (MapMan 3, cosmoss V1.6)

Genes assigned to this bin (7):
Pp1s22_76V6.1, Pp1s364_56V6.1, Pp1s38_376V6.1, Pp1s38_376V6.2, Pp1s97_74V6.1, Pp1s97_78V6.1, Pp1s97_78V6.2

MapMan bin: protein > synthesis > ribosomal protein > eukaryotic > 60S subunit > L17
Identifier: 29.2.1.2.2.17
Parent bin: protein > synthesis > ribosomal protein > eukaryotic > 60S subunit
